L-homocysteine biosynthesis in Beta vulgaris

Class: Amino-acid biosynthesis. Proteins placed by automatic annotation (unreviewed entries).

Sub-pathway: L-homocysteine from S-adenosyl-L-homocysteine
Step 1 of 1: adenosylhomocysteinase (EC 3.13.2.1). Genes: BvSAHH1 (Q4H1G1)
  S-adenosyl-L-homocysteine + H2O = L-homocysteine + adenosine [RHEA:21708]
